A KEGG organism pathway
Organism: Acinonyx jubatus (cheetah) (Eukaryotes > Animals > Mammals > Carnivora)
Genes are placed on KEGG's reference pathway by orthology. The organism may not use every step.

Reaction sequence 1:
1. beta-D-Glucose 6-phosphate => D-Glucono-1,5-lactone 6-phosphate. beta-D-Glucose 6-phosphate + NADP+ <=> D-Glucono-1,5-lactone 6-phosphate + NADPH + H+ (R02736, EC 1.1.1.363, 1.1.1.49). Catalysed by glucose-6-phosphate 1-dehydrogenase: G6PD (106988816); hexose-6-phosphate dehydrogenase: H6PD (106984893). Alternatively: beta-D-Glucose 6-phosphate + NAD+ <=> D-Glucono-1,5-lactone 6-phosphate + NADH + H+ (R10907, EC 1.1.1.363). Catalysed by glucose-6-phosphate 1-dehydrogenase: G6PD.
2. D-Glucono-1,5-lactone 6-phosphate => 6-Phospho-D-gluconate. D-Glucono-1,5-lactone 6-phosphate + H2O <=> 6-Phospho-D-gluconate (R02035, EC 3.1.1.31). Catalysed by 6-phosphogluconolactonase: PGLS (106969162); hexose-6-phosphate dehydrogenase: H6PD.
3. 6-Phospho-D-gluconate => D-Ribulose 5-phosphate. 6-Phospho-D-gluconate + NADP+ <=> D-Ribulose 5-phosphate + CO2 + NADPH + H+ (R01528, EC 1.1.1.44). Catalysed by 6-phosphogluconate dehydrogenase: PGD (106984920). Alternatively: 6-Phospho-D-gluconate + NAD+ <=> D-Ribulose 5-phosphate + CO2 + NADH + H+ (R10221, EC 1.1.1.343). Catalysed by 6-phosphogluconate dehydrogenase: PGD.
4. D-Ribulose 5-phosphate <=> D-Xylulose 5-phosphate (R01529, EC 5.1.3.1). Catalysed by ribulose-phosphate 3-epimerase: RPE (106976305).
5. From the product of step 3: D-Ribulose 5-phosphate <=> D-Ribose 5-phosphate. D-Ribose 5-phosphate <=> D-Ribulose 5-phosphate (R01056, EC 5.3.1.6). Catalysed by ribose 5-phosphate isomerase A: RPIA (106978145).
6. D-Ribose 5-phosphate + D-Xylulose 5-phosphate <=> Sedoheptulose 7-phosphate + D-Glyceraldehyde 3-phosphate. Sedoheptulose 7-phosphate + D-Glyceraldehyde 3-phosphate <=> D-Ribose 5-phosphate + D-Xylulose 5-phosphate (R01641, EC 2.2.1.1). Catalysed by transketolase: TKTL2 (106967458), TKTL1 (106989709), TKT (106987040).
7. Sedoheptulose 7-phosphate + D-Glyceraldehyde 3-phosphate <=> D-Erythrose 4-phosphate + D-Fructose 6-phosphate (R08575, EC 2.2.1.2). Catalysed by transaldolase: TALDO1 (106988899).
8. D-Erythrose 4-phosphate + D-Xylulose 5-phosphate <=> D-Fructose 6-phosphate + D-Glyceraldehyde 3-phosphate. D-Fructose 6-phosphate + D-Glyceraldehyde 3-phosphate <=> D-Erythrose 4-phosphate + D-Xylulose 5-phosphate (R01067, EC 2.2.1.1). Catalysed by transketolase: TKTL2, TKTL1, TKT.
9. D-Fructose 6-phosphate <=> alpha-D-Glucose 6-phosphate. alpha-D-Glucose 6-phosphate <=> D-Fructose 6-phosphate (R13199, EC 5.3.1.9). Catalysed by glucose-6-phosphate isomerase: GPI (106975782).
10. alpha-D-Glucose 6-phosphate <=> beta-D-Glucose 6-phosphate (R02739, EC 5.3.1.9). Catalysed by glucose-6-phosphate isomerase: GPI.

Further reactions:
D-Fructose 6-phosphate => D-Fructose 1,6-bisphosphate. ATP + D-Fructose 6-phosphate <=> ADP + D-Fructose 1,6-bisphosphate (R00756, EC 2.7.1.11). Catalysed by 6-phosphofructokinase 1: PFKM (106969302), PFKL (106985660), PFKP (106977731).
D-Fructose 1,6-bisphosphate <=> D-Glyceraldehyde 3-phosphate. D-Fructose 1,6-bisphosphate <=> Glycerone phosphate + D-Glyceraldehyde 3-phosphate (R01068, EC 4.1.2.13). Catalysed by fructose-bisphosphate aldolase, class I: ALDOA (106966352), ALDOB (106972073), ALDOC (106983244).
D-Ribose 5-phosphate <=> 5-Phospho-alpha-D-ribose 1-diphosphate. ATP + D-Ribose 5-phosphate <=> AMP + 5-Phospho-alpha-D-ribose 1-diphosphate (R01049, EC 2.7.6.1). Catalysed by ribose-phosphate pyrophosphokinase: PRPS1 (106983447), PRPS1L1 (106984146), PRPS2 (106971050).
D-Fructose 1,6-bisphosphate => D-Fructose 6-phosphate. D-Fructose 1,6-bisphosphate + H2O <=> D-Fructose 6-phosphate + Orthophosphate (R00762, EC 3.1.3.11). Catalysed by fructose-1,6-bisphosphatase I: FBP2 (106971478), FBP1 (106971479).
alpha-D-Glucose 6-phosphate <=> beta-D-Fructose 6-phosphate (R02740, EC 5.3.1.9). Catalysed by glucose-6-phosphate isomerase: GPI.
D-Gluconic acid => 6-Phospho-D-gluconate. ATP + D-Gluconic acid <=> ADP + 6-Phospho-D-gluconate (R01737, EC 2.7.1.12). Catalysed by gluconokinase: IDNK (106978579).
D-Glycerate => 2-Phospho-D-glycerate. D-Glycerate + ATP <=> 2-Phospho-D-glycerate + ADP (R08572, EC 2.7.1.165). Catalysed by glycerate 2-kinase: GLYCTK (106987034).
D-Glucono-1,5-lactone => D-Gluconic acid. D-Glucono-1,5-lactone + H2O <=> D-Gluconic acid (R01519, EC 3.1.1.17). Catalysed by gluconolactonase: RGN (106972634).
D-Ribose <=> D-Ribose 5-phosphate. ATP + D-Ribose <=> ADP + D-Ribose 5-phosphate (R01051, EC 2.7.1.15). Catalysed by ribokinase: RBKS (106967869).
alpha-D-Ribose 1-phosphate <=> D-Ribose 5-phosphate (R01057, EC 5.4.2.2, 5.4.2.7). Catalysed by phosphoglucomutase: PGM1 (106980788); phosphoglucomutase / phosphopentomutase: PGM2 (106979168).
Sedoheptulose => Sedoheptulose 7-phosphate. ATP + Sedoheptulose <=> ADP + Sedoheptulose 7-phosphate (R01844, EC 2.7.1.14). Catalysed by sedoheptulokinase: SHPK (106987369).
2-Deoxy-D-ribose 1-phosphate <=> 2-Deoxy-D-ribose 5-phosphate (R02749, EC 5.4.2.7). Catalysed by phosphoglucomutase / phosphopentomutase: PGM2.
2-Deoxy-D-ribose 5-phosphate <=> D-Glyceraldehyde 3-phosphate. 2-Deoxy-D-ribose 5-phosphate <=> D-Glyceraldehyde 3-phosphate + Acetaldehyde (R01066, EC 4.1.2.4). Catalysed by deoxyribose-phosphate aldolase: DERA (106965678).
Deoxyribose <=> 2-Deoxy-D-ribose 5-phosphate. 2-Deoxy-D-ribose 5-phosphate + ADP <=> Deoxyribose + ATP (R02750, EC 2.7.1.15). Catalysed by ribokinase: RBKS.

Compounds on the reference map, across all species:
Pyruvate; D-Glucose; D-Fructose 6-phosphate; D-Ribose 5-phosphate; D-Glyceraldehyde 3-phosphate; 5-Phospho-alpha-D-ribose 1-diphosphate; D-Ribose; 3-Phospho-D-glycerate; D-Glucono-1,5-lactone; D-Ribulose 5-phosphate; 2-Dehydro-3-deoxy-D-gluconate; beta-D-Glucose; D-Xylulose 5-phosphate; D-Gluconic acid; D-Glycerate; D-Erythrose 4-phosphate; 6-Phospho-D-gluconate; D-Fructose 1,6-bisphosphate; D-Glyceraldehyde; alpha-D-Ribose 1-phosphate; 2-Phospho-D-glycerate; alpha-D-Glucose 6-phosphate; 2-Deoxy-D-ribose 1-phosphate; 2-Deoxy-D-ribose 5-phosphate; D-Ribose 1,5-bisphosphate; beta-D-Glucose 6-phosphate; D-Ribulose 1,5-bisphosphate; 6-Phospho-2-dehydro-D-gluconate; D-Glucono-1,5-lactone 6-phosphate; Deoxyribose; Sedoheptulose; 2-Amino-2-deoxy-D-gluconate; 2-Dehydro-3-deoxy-6-phospho-D-gluconate; Sedoheptulose 7-phosphate; D-arabino-Hex-3-ulose 6-phosphate; 2-Keto-D-gluconic acid; D-Glucosaminate-6-phosphate

The pathway described above: Pentose phosphate pathway - Acinonyx jubatus (cheetah)
KEGG pathway aju00030
Class: Metabolism > Carbohydrate metabolism

The pentose phosphate pathway is a process of glucose turnover that produces NADPH as reducing equivalents and pentoses as essential parts of nucleotides. There are two different phases in the pathway. One is irreversible oxidative phase in which glucose-6P is converted to ribulose-5P by oxidative decarboxylation, and NADPH is generated. The other is reversible non-oxidative phase in which phosphorylated sugars are interconverted to generate xylulose-5P, ribulose-5P, and ribose-5P. Phosphoribosyl pyrophosphate (PRPP) formed from ribose-5P is an activated compound used in the biosynthesis of histidine and purine/pyrimidine nucleotides. This pathway map also shows the Entner-Doudoroff pathway where 6-P-gluconate is dehydrated and then cleaved into pyruvate and glyceraldehyde-3P.

Modules complete in this genome:
Pentose phosphate pathway (Pentose phosphate cycle) (M00004)
PRPP biosynthesis, ribose-5P => PRPP (M00005)
Pentose phosphate pathway, oxidative phase, glucose-6P => ribulose-5P (M00006)
Pentose phosphate pathway, non-oxidative phase, fructose-6P => ribose-5P (M00007)

Related pathways:
Glycolysis / Gluconeogenesis; Pentose and glucuronate interconversions; Galactose metabolism; Purine metabolism; Pyrimidine metabolism; Histidine metabolism; Glyoxylate and dicarboxylate metabolism; Vitamin B6 metabolism
